# Arginine biosynthesis - Paraconexibacter antarcticus
KEGG pathway parn00220
Organism: Paraconexibacter antarcticus (Prokaryotes > Bacteria > Actinomycetota > Paraconexibacter)
Derived from the reference map by orthology, which does not show that the pathway is active here.
Class: Metabolism > Amino acid metabolism

[Ornithine biosynthesis, glutamate => ornithine (module M00028, complete in this genome)]
1. L-Glutamate => N-Acetyl-L-glutamate. Acetyl-CoA + L-Glutamate <=> CoA + N-Acetyl-L-glutamate (R00259, EC 2.3.1.1). Catalysed by glutamate N-acetyltransferase / amino-acid N-acetyltransferase: argJ (NBH00_13095).
2. N-Acetyl-L-glutamate => N-Acetyl-L-glutamate 5-phosphate. ATP + N-Acetyl-L-glutamate <=> ADP + N-Acetyl-L-glutamate 5-phosphate (R02649, EC 2.7.2.8). Catalysed by acetylglutamate kinase: argB (NBH00_13100).
3. N-Acetyl-L-glutamate 5-phosphate => N-Acetyl-L-glutamate 5-semialdehyde. N-Acetyl-L-glutamate 5-semialdehyde + Orthophosphate + NADP+ <=> N-Acetyl-L-glutamate 5-phosphate + NADPH + H+ (R03443, EC 1.2.1.38). Catalysed by N-acetyl-gamma-glutamyl-phosphate reductase: argC (NBH00_13090).
4. N-Acetyl-L-glutamate 5-semialdehyde => N-Acetylornithine. N-Acetylornithine + 2-Oxoglutarate <=> N-Acetyl-L-glutamate 5-semialdehyde + L-Glutamate (R02283, EC 2.6.1.11). Catalysed by acetylornithine/N-succinyldiaminopimelate aminotransferase: NBH00_13105.
5. N-Acetylornithine => L-Ornithine. N-Acetylornithine + H2O <=> Acetate + L-Ornithine (R00669, EC 3.5.1.16). Catalysed by acetylornithine deacetylase: NBH00_16350. Alternatively: N-Acetylornithine + L-Glutamate <=> L-Ornithine + N-Acetyl-L-glutamate (R02282, EC 2.3.1.35). Catalysed by glutamate N-acetyltransferase / amino-acid N-acetyltransferase: argJ.

[Arginine biosynthesis, ornithine => arginine (module M00844, complete in this genome)]
1. Carbamoyl phosphate + L-Ornithine => L-Citrulline. Carbamoyl phosphate + L-Ornithine <=> Orthophosphate + L-Citrulline (R01398, EC 2.1.3.3). Catalysed by ornithine carbamoyltransferase: argF (NBH00_00955).
2. L-Citrulline + L-Aspartate => N-(L-Arginino)succinate. ATP + L-Citrulline + L-Aspartate <=> AMP + Diphosphate + N-(L-Arginino)succinate (R01954, EC 6.3.4.5). Catalysed by argininosuccinate synthase: NBH00_13115.
3. N-(L-Arginino)succinate => L-Arginine + Fumarate. N-(L-Arginino)succinate <=> Fumarate + L-Arginine (R01086, EC 4.3.2.1). Catalysed by argininosuccinate lyase: argH (NBH00_16295).

[Ornithine-ammonia cycle (module M00978, partly present)]
1. Ammonia => L-Glutamine. ATP + L-Glutamate + Ammonia <=> ADP + Orthophosphate + L-Glutamine (R00253, EC 6.3.1.2). Catalysed by glutamine synthetase: NBH00_05880, NBH00_10425, NBH00_12110.
2. L-Glutamine => Carbamoyl phosphate. 2 ATP + L-Glutamine + HCO3- + H2O <=> 2 ADP + Orthophosphate + L-Glutamate + Carbamoyl phosphate (R00575, EC 6.3.5.5). Catalysed by carbamoyl-phosphate synthase large subunit: carB (NBH00_15390), NBH00_00675; carbamoyl-phosphate synthase small subunit: carA (NBH00_15385).
3. Carbamoyl phosphate => L-Citrulline. Reaction R01398 (argF), as in step 1 of module M00844.
4. L-Citrulline => N-(L-Arginino)succinate. Reaction R01954 (NBH00_13115), as in step 2 of module M00844.
5. N-(L-Arginino)succinate => L-Arginine. Reaction R01086 (argH), as in step 3 of module M00844.
6. L-Arginine => CO2 + Ammonia. Reaction R13308. No gene is listed for this step.

[Further reactions]
- N-Acetyl-L-citrulline => L-Citrulline. N-Acetyl-L-citrulline + H2O <=> Acetate + L-Citrulline (R09107, EC 3.5.1.16). Catalysed by acetylornithine deacetylase: NBH00_16350.
- L-Arginine => L-Ornithine + Urea. L-Arginine + H2O <=> L-Ornithine + Urea (R00551, EC 3.5.3.1). Catalysed by arginase: NBH00_05710.
- L-Glutamate <=> Ammonia. L-Glutamate + NAD+ + H2O <=> 2-Oxoglutarate + Ammonia + NADH + H+ (R00243, EC 1.4.1.3). Catalysed by glutamate dehydrogenase (NAD(P)+): NBH00_00775, NBH00_07220.
- L-Glutamate <=> Ammonia. L-Glutamate + NADP+ + H2O <=> 2-Oxoglutarate + Ammonia + NADPH + H+ (R00248, EC 1.4.1.3). Catalysed by glutamate dehydrogenase (NAD(P)+): NBH00_00775, NBH00_07220.
- L-Glutamine => Ammonia. L-Glutamine + H2O <=> L-Glutamate + Ammonia (R00256, EC 3.5.1.2, 6.3.5.5). Catalysed by carbamoyl-phosphate synthase large subunit: carB, NBH00_00675; carbamoyl-phosphate synthase small subunit: carA; phosphoribosylformylglycinamidine synthase subunit PurQ / glutaminase: purQ (NBH00_01170).
- Urea <=> Urea-1-carboxylate. ATP + Urea + HCO3- <=> ADP + Orthophosphate + Urea-1-carboxylate (R00774, EC 6.3.4.6). Catalysed by urea/guanidine carboxylase: NBH00_03355.
- Urea-1-carboxylate => CO2. Urea-1-carboxylate + H2O <=> 2 CO2 + 2 Ammonia (R00005, EC 3.5.1.54). Catalysed by allophanate hydrolase: atzF (NBH00_03360).

[Modules complete in this genome]
- Ornithine biosynthesis, glutamate => ornithine (M00028)
- Arginine biosynthesis, ornithine => arginine (M00844)
